L-threonine biosynthesis in Clostridium pasteurianum DSM 525 = ATCC 6013

Class: Amino-acid biosynthesis. Proteins placed by automatic annotation (unreviewed entries).

Sub-pathway: L-threonine from L-aspartate
Step 1 of 5: aspartate kinase (EC 2.7.2.4). Genes: CLPA_c01040 (A0A0H3IYW3), lysC (CLPA_c12320, A0A0H3J3D6), dapG (CLPA_c32920, A0A0H3JA96)
  L-aspartate + ATP = 4-phospho-L-aspartate + ADP [RHEA:23776]
Step 3 of 5: homoserine dehydrogenase (EC 1.1.1.3). Genes: hom (CLPA_c14070, A0A0H3J0W1)
  L-homoserine + NADP(+) = L-aspartate 4-semialdehyde + NADPH + H(+) [RHEA:15761]
Step 4 of 5: homoserine kinase (EC 2.7.1.39). Genes: thrB (CLPA_c14080, A0A0H3J3R3)
  L-homoserine + ATP = O-phospho-L-homoserine + ADP + H(+) [RHEA:13985]
